AGORA2 Corynebacterium casei LMG S 19264: Inositol phosphate metabolism
Organism: Corynebacterium casei LMG S 19264
4 reactions and 2 genes.

reaction | equation | compartment | EC | gene rule | PMID
MI1PI: Myo-inositol-1-phosphate isomerase | 1D-myo-inositol 1-phosphate(2-) <=> D-Glucose 6-phosphate | cytosol | 5.5.1.4 | CCASEI_RS13590 | -
MI1PP: Myo-Inositol 1-Phosphatase | Water + 1D-myo-inositol 1-phosphate(2-) => myo-inositol + hydrogenphosphate | cytosol | 3.1.3.25 | CCASEI_RS06550 | -
MI3PP: Myo-Inositol 3-Phosphatase | Water + 1D-myo-inositol 3-phosphate(2-) => myo-inositol + hydrogenphosphate | cytosol | 3.1.3.25 | CCASEI_RS06550 | -
MI4PP: Myo-Inositol 4-Phosphatase | Water + 1D-myo-inositol 4-phosphate(2-) => myo-inositol + hydrogenphosphate | cytosol | 3.1.3.25 | CCASEI_RS06550 | -